Glycine biosynthesis in Rhodanobacter fulvus Jip2

Class: Amino-acid biosynthesis. Proteins placed by automatic annotation (unreviewed entries).

Sub-pathway: glycine from L-serine
Step 1 of 1: glycine hydroxymethyltransferase (EC 2.1.2.1). Genes: glyA (UU9_16646, I4VJ96)
  (6R)-5,10-methylene-5,6,7,8-tetrahydrofolate + glycine + H2O = (6S)-5,6,7,8-tetrahydrofolate + L-serine [RHEA:15481]
